MapMan bin: Multi-process regulation > G-protein-dependent signalling > heterotrimeric G-protein complex > component beta
Species: Aegilops tauschii
Database: MapMan bin assignment (PLAZA 5.0)
Identifier: 27.9.2.3
Parent bin: Multi-process regulation > G-protein-dependent signalling > heterotrimeric G-protein complex

Genes assigned to this bin (1):
- AET4Gv20030000
